Organism: Shimia gijangensis. Proteins placed by automatic annotation (unreviewed entries).

Sub-pathway: D-ribose 5-phosphate from D-ribulose 5-phosphate (non-oxidative stage)
Step 1 of 1: ribose-5-phosphate isomerase (EC 5.3.1.6). Genes: rpiA (SAMN05444000_102197, A0A1M6D0X4)
  aldehydo-D-ribose 5-phosphate = D-ribulose 5-phosphate [RHEA:14657]

Sub-pathway: D-glyceraldehyde 3-phosphate and beta-D-fructose 6-phosphate from D-ribose 5-phosphate and D-xylulose 5-phosphate (non-oxidative stage)
Step 2 of 3: transaldolase (EC 2.2.1.2). Genes: tal (SAMN05444000_10779, A0A1M6IDN8)
  D-sedoheptulose 7-phosphate + D-glyceraldehyde 3-phosphate = D-erythrose 4-phosphate + beta-D-fructose 6-phosphate [RHEA:17053]

Sub-pathway: D-ribulose 5-phosphate from D-glucose 6-phosphate (oxidative stage)
Step 1 of 3: glucose-6-phosphate dehydrogenase (NADP(+)) (EC 1.1.1.49); glucose-6-phosphate dehydrogenase [NAD(P)(+)] (EC 1.1.1.363). Genes: zwf (SAMN05444000_109132, A0A1M6JVM5), zwf (SAMN05444000_12550, A0A1M6RIM5)
  D-glucose 6-phosphate + NADP(+) = 6-phospho-D-glucono-1,5-lactone + NADPH + H(+) [RHEA:15841]
Step 2 of 3: 6-phosphogluconolactonase (EC 3.1.1.31). Genes: pgl (SAMN05444000_12551, A0A1M6RIS4)
  6-phospho-D-glucono-1,5-lactone + H2O = 6-phospho-D-gluconate + H(+) [RHEA:12556]
Step 3 of 3: phosphogluconate dehydrogenase (NADP(+)-dependent, decarboxylating) (EC 1.1.1.44). Genes: SAMN05444000_10748 (A0A1M6IAV3)
  6-phospho-D-gluconate + NADP(+) = D-ribulose 5-phosphate + CO2 + NADPH [RHEA:10116]

Pathway: pentose phosphate pathway (carbohydrate degradation) in Shimia gijangensis.
